One subsystem of Gut microbiome atlas model msp_1546, a genome-scale metabolic model of Muribaculaceae bacterium sp4 (metagenomic species pangenome msp_1546): 5 reactions.
The model file names no subsystems; reactions are grouped by the subsystem or pathway that their identifiers have in BiGG, VMH, KEGG or MetaCyc, so a group may be only a fragment of its pathway.

reaction | equation | compartment | EC | gene rule | PMID
L-Aspartate 1-carboxy-lyase | L-Aspartate + H+ → CO2 + beta-Alanine | cytosol | 4.1.1.11, 4.1.1.15 | - | -
L-Lysine:beta-alanine ligase (AMP-forming) | ATP + L-Lysine + beta-Alanine → PPi + AMP + beta-Alanyl-L-lysine | cytosol | 6.3.2.11 | - | -
L-Arginine:beta-alanine ligase (AMP-forming) | ATP + L-Arginine + beta-Alanine → PPi + AMP + beta-Alanyl-L-arginine | cytosol | 6.3.2.11 | - | -
(R)-Pantoate:beta-alanine ligase (AMP-forming) | ATP + beta-Alanine + Pantoate → PPi + AMP + PAN | cytosol | 6.3.2.1 | - | -
Propanoyl-CoA:(acceptor) 2,3-oxidoreductase | Acrylyl-CoA + FADH2 → FAD + Propionyl-CoA | cytosol | 1.3.99.3 | - | -

Subsystem: beta-Alanine metabolism